# Hmgb2
Organism: Mus musculus (translated from human by orthology)
Identifier: P30681
Protein name: High mobility group protein B2

Regulation collected from pathway and interaction resources:
- Gzma (Granzyme A) inhibits Hmgb2 [HINT, HPRD, HPRD-phos, SPIKE; PMID 11909973, 17008916, 16189514]
- Csnk1a1 acts on Hmgb2 [HPRD, PhosphoPoint, SPIKE; PMID 12062430]
- Prkdc (DNA-dependent protein kinase catalytic subunit) acts on Hmgb2 [HPRD, PhosphoPoint; PMID 9722660]
- E2f4 (Transcription factor E2F4) regulates transcription of Hmgb2 [ENCODE-proximal, HTRIdb, PAZAR, ReMap, DoRothEA confidence B; PMID 17531812]
- Foxp3 (Forkhead box protein P3) regulates transcription of Hmgb2 [HTRIdb; PMID 20554955]
- Cleavage at Lys65 by Gzma [HPRD; PMID 11909973]
- Binding partners, no direction known: Anp32a [Cui2007, Wang]; Apex1 [HPRD, SPIKE; PMID 12524539, 16189514]; H1-5 [Cui2007, Wang]; Hmgb1 [Cui2007, Wang]; Mien1 [HINT, IntAct; PMID 31694235, 32867128, 29721183]; Nop53 [HINT, IntAct; PMID 31694235, 32867128]; Pknox1 [HuRI, IntAct; PMID 31515488, 32296183]; Set [Cui2007, HPRD, SPIKE, Wang; PMID 11909973, 16189514]; Tp53 [HPRD, SPIKE; PMID 11748232, 16713569]; Zfp428 [HINT, IntAct; PMID 31694235, 32867128, 29721183]